Pentose phosphate pathway in Singulisphaera acidiphila DSM 18658

Genome GCF_000242455.2 (Planctomycetota); 8 of 8 orthologous groups present.

- Zwf, Glucose-6-phosphate dehydrogenase (COG0364; EC 1.1.1.49): SINAC_RS03640 (WP_015244341.1, 518 aa), SINAC_RS09920 (WP_015245535.1, 465 aa)
- Pgl, 6-phosphogluconolactonase (COG0363; EC 3.1.1.31): SINAC_RS26040 (WP_015248556.1, 264 aa), SINAC_RS27545 (WP_015248844.1, 316 aa), SINAC_RS35620 (WP_015250385.1, 265 aa)
- Gnd, 6-phosphogluconate dehydrogenase (COG0362; EC 1.1.1.44): SINAC_RS07980 (WP_015245175.1, 486 aa)
- Rpe, Ribulose-5-phosphate 3-epimerase (COG0036; EC 5.1.3.1): SINAC_RS15750 (WP_020466082.1, 240 aa)
- RpiA, Ribose 5-phosphate isomerase A (COG0120; EC 5.3.1.6): SINAC_RS08435 (WP_015245262.1, 232 aa)
- RpiB, Ribose 5-phosphate isomerase B (COG0698; EC 5.3.1.6): SINAC_RS09915 (WP_015245534.1, 168 aa)
- TktA, Transketolase (COG0021; EC 2.2.1.1): SINAC_RS09910 (WP_020465581.1, 681 aa)
- TalB, Transaldolase (COG0176; EC 2.2.1.2): SINAC_RS04700 (WP_015244540.1, 324 aa), SINAC_RS09930 (WP_015245536.1, 358 aa)
